Organism: Triticum dicoccoides
Source: MapMan bin assignment (PLAZA 5.0)

ERF1-eRF3 aberrant detection complex (10):
- LOC119354029 (eukaryotic peptide chain release factor subunit 1-3)
- LOC119363156 (eukaryotic peptide chain release factor subunit 1-3-like)
- LOC119286942 (eukaryotic peptide chain release factor subunit 1-3-like)
- TRIDC3AG067200
- TRIDC2BG010250
- LOC119277141 (eukaryotic peptide chain release factor subunit 1-2-like)
- LOC119273407 (eukaryotic peptide chain release factor subunit 1-2-like)
- LOC119294766 (eukaryotic peptide chain release factor subunit 1-3-like)
- LOC119341158 (eukaryotic peptide chain release factor subunit 1-2-like)
- TRIDC2AG008490

SMG1C kinase complex (7):
- LOC119316162 (uncharacterized LOC119316162)
- LOC119325043 (uncharacterized LOC119325043)
- TRIDC4AG038710-17776
- TRIDC4AG038710-72141
- TRIDC4AG066030
- TRIDC4BG010630
- TRIDC7AG004290

Effector (2):
TRIDC2AG031430, TRIDC2BG036340

Co-effector (4):
- TRIDC2BG057450
- TRIDC6BG042460
- LOC119317193 (regulator of nonsense transcripts UPF2-like)
- TRIDC2AG054690

Co-effector (2):
LOC119355227, LOC119364354

Effector (2):
- LOC119301097 (protein SMG7-like)
- TRIDC5BG028140

MapMan bin: Protein biosynthesis > mRNA quality control > NMD Nonsense-Mediated Decay
Identifier: 17.3.2
Parent bin: Protein biosynthesis > mRNA quality control
Child terms with annotated genes: Protein biosynthesis > mRNA quality control > NMD Nonsense-Mediated Decay > eRF1-eRF3 aberrant mRNA detection complex (10); Protein biosynthesis > mRNA quality control > NMD Nonsense-Mediated Decay > SMG1C protein kinase complex (7); Protein biosynthesis > mRNA quality control > NMD Nonsense-Mediated Decay > effector protein (UPF1) (2); Protein biosynthesis > mRNA quality control > NMD Nonsense-Mediated Decay > co-effector protein (UPF2) (4); Protein biosynthesis > mRNA quality control > NMD Nonsense-Mediated Decay > co-effector protein (UPF3) (2); Protein biosynthesis > mRNA quality control > NMD Nonsense-Mediated Decay > effector protein (SMG7) (2)
